Pathway: Calcium signaling pathway - Monopterus albus (swamp eel)
KEGG pathway malb04020
Organism: Monopterus albus (swamp eel) (Eukaryotes > Animals > Fishes > other Teleostei)
Genes are placed on KEGG's reference pathway by orthology. The organism may not use every step.
Class: Environmental Information Processing > Signal transduction

## Interactions and regulation (reference wiring, genes placed by orthology)
  Key: -> activation, -| inhibition, => induced expression, =| repressed expression, --- binding, -+- dissociation, ..> indirect effect, -/- lost interaction, ... state change.
  slc8a2a group (slc8a2a, slc8a4a, slc8a1b, slc8a1a, slc8a3, slc8a2b, 109965816 [SLC8A]) is linked to Sodium cation and Calcium cation (relation type not given)
  Calcium cation is linked to plcd1a group (plcd1a, plcd3a, plcd4b, 109962629 [PLCD], 109966681 [PLCD]) and mcu (relation type not given)
  plcd1a group is linked to itpr1b group (itpr1b, itpr2, itpr3, 109956043 [ITPR1]) via D-myo-Inositol 1,4,5-trisphosphate
  plcd1a group is linked to prkcab group (prkcab, prkcbb, prkcg, 109971994 [PRKCA], 109968203 [PRKCB]) via Diacylglycerol
  itpr1b group is linked to Calcium cation (relation type not given)
  prkcab group is linked to Calcium cation (relation type not given)
  chrm3a group (chrm3a, chrm5b, chrm5a, adrb1, adrb3a, drd1a, drd1b, hrh2a, htr5ab, htr6, htr7c, htr7, adora2aa, adora2ab, adora2b, 109968812 [ADORA2A]) -> gnas group (gnas, gnal2, 109970238 [GNAS], 109974964 [GNAL])
  gnas group -> adcy1a group (adcy1a, adcy2a, adcy2b, adcy3b, adcy7, adcy8, adcy9b, 109957656 [ADCY1], 109952263 [ADCY3], 109971087 [ADCY8], 109972278 [ADCY9])
  adcy1a group is linked to prkacab group (prkacab, prkacbb, prkacba, prkacaa) via 3',5'-Cyclic AMP
  prkacab group -| pln2 (phosphorylation)
  pln2 -| atp2a1 group (atp2a1, atp2a2b, atp2a3, atp2a1l, 109959651 [ATP2A], 109975007 [ATP2A])
  atp2a1 group is linked to Calcium cation (relation type not given)
  atp2b1a group (atp2b1a, atp2b2, atp2b3b, 109956438 [ATP2B], 109966397 [ATP2B]) is linked to Calcium cation (relation type not given)
  stim1a group (stim1a, stim2b, 109974240 [STIM1], 109958393 [STIM2]) -> orai1b/orai2/109954899 [ORAI1]
  orai1b/orai2/109954899 [ORAI1] is linked to Calcium cation (relation type not given)
  sln -| atp2a1 group
  The complex of vdac1 group (vdac1, vdac2, vdac3, 109962914 [VDAC2], 109952184 [VDAC3]) + ppifa/ppifb + slc25a5 group (slc25a5, slc25a4, 109959577 [SLC25A4S], 109970452 [SLC25A4S]) is linked to Calcium cation (relation type not given)
  tnnc1a group (tnnc1a, 109965287 [TNNC1], 109974140 [TNNC2], 109974141 [TNNC2]) is linked to Calcium cation (relation type not given)
  cacna1c group (cacna1c, cacna1d, cacna1sb, 109951925 [CACNA1D], 109953071 [CACNA1F]) is linked to Calcium cation (relation type not given)
  cacna1c group -> ryr1b group (ryr1b, ryr2b, ryr2a, ryr3, 109959404 [RYR1], 109951636 [RYR3])
  ryr1b group is linked to Calcium cation (relation type not given)
  cacna1ab group (cacna1ab, cacna1eb, cacna1ea, 109959665 [CACNA1B]) is linked to Calcium cation (relation type not given)
  cacna1g/cacna1ha is linked to Calcium cation (relation type not given)
  grin2aa group (grin2aa, grin2bb, grin2ba, grin2ca, grin2da, grin2db, grin3a, grin3bb, grin3ba, p2rx2, p2rx3a, p2rx4b, p2rx5, p2rx7, 109975003 [P2RX3], 109960308 [P2RX5]) is linked to Calcium cation (relation type not given)
  109963518 [HRC] --- 109953113 [TRDN]
  109963518 [HRC] --- atp2a1 group
  phkg1/phkg2/phka1a --- calml6 group (calml6, calml4a, calm3a, calm2a, 109969805 [CALM], 109972810 [CALM])
  calml6 group -> mylk4a group (mylk4a, mylk4b, mylk5, mylkb, 109963086 [MYLK]); pde1cb group (pde1cb, pde1b, pde1a, 109968803 [PDE1]); adcy3b group (adcy1a, adcy3b, adcy8, 109957656 [ADCY1], 109952263 [ADCY3], 109971087 [ADCY8])
  calml6 group is linked to Calcium cation (relation type not given)
  calml6 group --- nos1
  ppp3ccb group (ppp3ccb, ppp3cca, ppp3cb, ppp3r1, 109959582 [PPP3C], 109973877 [PPP3C]) --- calml6 group
  ppp3ccb group -> nfatc2b/nfatc2a/109951555 [NFATC4]; tfeb (dephosphorylation)
  camk1b group (camk1b, camk1a, camk1gb, camk1db, camk2b2, camk2b1, camk2a, camk2d1, camk2d2, camk2g1, 109961060 [CAMK2], si:ch73-60h1.1) --- calml6 group
  egf group (egf, tgfa, pdgfab, pdgfba, pdgfc, pdgfd, fgf1, fgf1a, fgf2, fgf5, fgf20b, fgf8b, fgf17, fgf6, fgf7, fgf22, fgf3, fgf4, fgf16, fgf24, fgf19, fgf23, vegfaa, vegfba, vegfab, vegfc, vegfd, ngfa, ngfb, hgfa, hgfb, mst1, gdnfa, 109952877 [PDGFA], 109951213 [FGF], 109963451 [FGF], 109963772 [FGF], 109964317 [FGF], 109969686 [FGF], 109970699 [FGF], 109963646 [FGF21], 109961802 [FGF23], 109960490 [VEGFC_D], 109961517 [GDNF]) -> egfra group (egfra, erbb2, erbb3a, erbb3b, erbb4, pdgfra, pdgfrb, fgfr1a, fgfr2, fgfr3, fgfr4, kdrl, flt1, flt4, kdr, ntrk1, ntrk2a, ntrk2b, met, mst1rb, mst1ra, ret, 109953264 [EGFR], 109955104 [PDGFRB], 109967270 [NTRK3], 109969925 [NTRK3])
  egfra group -> plcg1/plcg2/109961232 [PLCG1]
  plcg1/plcg2/109961232 [PLCG1] is linked to itpr1b group via D-myo-Inositol 1,4,5-trisphosphate
  plcg1/plcg2/109961232 [PLCG1] is linked to prkcab group via Diacylglycerol
  f2r group (f2r, bdkrb1, chrm3a, adra1ab, adra1b, adra1d, hrh1, htr2b, htr2cl1, htr2aa, agtr1b, grpr, cxcr4, ednrba, ntsr1, tacr1a, tacr2, tacr3a, tacr3l, oxtrb, oxtra, lhcgr, ptger3, ptgfr, ptafr, trhrb, trhr2, ltb4r2b, cysltr1, grm1a, grm5a, grm5b, 109967793 [F2R], 109954215 [BDKRB2], 109955022 [BDKRB2], 109968076 [BDKRB2], 109974220 [ADRA1B], 109974077 [CXCR4], 109957472 [EDNRB], 109967587 [AVPR1A], 109973477 [PTGER1], 109958177 [TBXA2R], 109972967 [CYSLTR1]) -> 109961546 [GNAQ] group (109961546 [GNAQ], 109972348 [GNAQ], 109952059 [GNA11], 109964012 [GNA11], 109964065 [GNA15])
  109961546 [GNAQ] group -> plcb1 group (plcb1, plcb4b, plcb1l, plcb3, plcb2)
  plcb1 group is linked to itpr1b group via D-myo-Inositol 1,4,5-trisphosphate
  plcb1 group is linked to prkcab group via Diacylglycerol
  plce1 is linked to itpr1b group via D-myo-Inositol 1,4,5-trisphosphate
  plce1 is linked to prkcab group via Diacylglycerol
  plce1 is linked to 3',5'-Cyclic AMP (relation type not given)
  109974502 [PLCZ] is linked to itpr1b group via D-myo-Inositol 1,4,5-trisphosphate
  109974502 [PLCZ] is linked to prkcab group via Diacylglycerol
  casq2/109955731 [CASQ2] --- the complex of 109953113 [TRDN] + asph/unm_hu7910 + ryr1b group
  ptk2bb/109960575 [PTK2B] is linked to Calcium cation (relation type not given)
  sphk1/sphk2/109958866 [SPHK] is linked to Sphingosine 1-phosphate (relation type not given)
  1-Phosphatidyl-1D-myo-inositol 3,5-bisphosphate is linked to tpcn1/tpcn2 and mcoln2 (relation type not given)
  mcoln2 is linked to Calcium cation (relation type not given)
  tpcn1/tpcn2 is linked to Calcium cation (relation type not given)
  itpka group (itpka, itpkb, itpkcb, 109957847 [ITPK]) is linked to Calcium cation (relation type not given)

## Genes
  asph (109971402): aspartyl/asparaginyl beta-hydroxylase-like [K00476; EC 1.14.11.16]
  unm_hu7910 (109972756): aspartyl/asparaginyl beta-hydroxylase-like isoform X1 [K00476; EC 1.14.11.16]
  phkg1 (109960264): phosphorylase b kinase gamma catalytic chain, skeletal muscle/heart isoform [K00871; EC 2.7.11.19]
  phkg2 (109963558): phosphorylase b kinase gamma catalytic chain, liver/testis isoform [K00871; EC 2.7.11.19]
  mylk4a (109957741): myosin light chain kinase 2, skeletal/cardiac muscle-like [K00907; EC 2.7.11.18]
  mylk4b (109961257): myosin light chain kinase family member 4 [K00907; EC 2.7.11.18]
  109963086: myosin light chain kinase, smooth muscle-like [K00907; EC 2.7.11.18]
  mylk5 (109964253): myosin light chain kinase, smooth muscle-like [K00907; EC 2.7.11.18]
  mylkb (109970425): myosin light chain kinase, smooth muscle [K00907; EC 2.7.11.18]
  itpka (109955025): inositol-trisphosphate 3-kinase A [K00911; EC 2.7.1.127]
  109957847: inositol-trisphosphate 3-kinase B-like [K00911; EC 2.7.1.127]
  itpkb (109962261): inositol-trisphosphate 3-kinase B isoform X1 [K00911; EC 2.7.1.127]
  itpkcb (109974327): inositol-trisphosphate 3-kinase C [K00911; EC 2.7.1.127]
  109961232: 1-phosphatidylinositol 4,5-bisphosphate phosphodiesterase gamma-1-like isoform X1 [K01116; EC 3.1.4.11]
  plcg1 (109964670): 1-phosphatidylinositol 4,5-bisphosphate phosphodiesterase gamma-1 [K01116; EC 3.1.4.11]
  calml6 (109959045): calmodulin-like protein 6 isoform X1 [K02183]
  calml4a (109963360): calmodulin-like protein 4 [K02183]
  109969805: calmodulin-alpha-like [K02183]
  109972810: calmodulin [K02183]
  calm3a (109973529): calmodulin [K02183]
  calm2a (109974113): calmodulin [K02183]
  ngfa (109969589): nerve growth factor-like [K02582]
  ngfb (109974568): nerve growth factor-like [K02582]
  prkcab (109971535): protein kinase C alpha type isoform X1 [K02677; EC 2.7.11.13]
  109971994: protein kinase C alpha type-like [K02677; EC 2.7.11.13]
  ntrk1 (109965566): high affinity nerve growth factor receptor isoform X1 [K03176; EC 2.7.10.1]
  f2r (109957034): coagulation factor II (thrombin) receptor [K03914]
  109967793: coagulation factor II (thrombin) receptor [K03914]
  109954215: B2 bradykinin receptor-like [K03916]
  bdkrb1 (109954223): B1 bradykinin receptor-like [K03916]
  109955022: B2 bradykinin receptor-like [K03916]
  109968076: B2 bradykinin receptor-like [K03916]
  chrm3a (109959132): LOW QUALITY PROTEIN: muscarinic acetylcholine receptor M3-like [K04131]
  chrm5b (109962302): muscarinic acetylcholine receptor M5 [K04133]
  chrm5a (109967981): muscarinic acetylcholine receptor M5 [K04133]
  adra1ab (109960719): alpha-1A adrenergic receptor-like [K04135]
  adra1b (109971193): adrenergic receptor alpha-1B [K04136]
  109974220: adrenergic receptor alpha-1B [K04136]
  adra1d (109961375): adrenergic receptor alpha-1D [K04137]
  adrb1 (109963035): adrenergic receptor beta-1 [K04141]
  adrb3a (109954916): adrenergic receptor beta-3 [K04143]
  drd1a (109954719): dopamine receptor D1 [K04144]
  drd1b (109960031): dopamine receptor D1 [K04144]
  hrh1 (109963329): histamine receptor H1 [K04149]
  hrh2a (109957573): histamine receptor H2 [K04150]
  htr2b (109958260): 5-hydroxytryptamine receptor 2 [K04157]
  htr2cl1 (109971365): 5-hydroxytryptamine receptor 2 [K04157]
  htr2aa (109972599): 5-hydroxytryptamine receptor 2 [K04157]
  htr5ab (109961434): 5-hydroxytryptamine receptor 5 [K04161]
  htr6 (109967189): 5-hydroxytryptamine receptor 6 [K04162]
  htr7c (109954751): 5-hydroxytryptamine receptor 7 [K04163]
  htr7 (109963837): 5-hydroxytryptamine receptor 7 [K04163]
  agtr1b (109961497): type-1 angiotensin II receptor [K04166]
  grpr (109965366): gastrin-releasing peptide receptor [K04169]
  cxcr4 (109972381): C-X-C chemokine receptor type 4 [K04189]
  109974077: C-X-C chemokine receptor type 4 [K04189]
  109957472: endothelin receptor type B [K04198]
  ednrba (109974052): endothelin receptor type B [K04198]
  ntsr1 (109969959): neurotensin receptor 1 [K04211]
  tacr1a (109954961): tachykinin receptor 1 [K04222]
  tacr2 (109954472): tachykinin receptor 2 [K04223]
  tacr3a (109961297): tachykinin receptor 3 [K04224]
  tacr3l (109961367): tachykinin receptor 3 [K04224]
  109967587: LOW QUALITY PROTEIN: arg8-vasotocin receptor-like [K04226]
  oxtrb (109958947): oxytocin receptor [K04229]
  oxtra (109964427): oxytocin receptor [K04229]
  lhcgr (109961972): lutropin-choriogonadotropic hormone receptor [K04248]
  109973477: prostaglandin E2 receptor EP1 subtype-like [K04258]
  ptger3 (109958179): prostaglandin E receptor 3 [K04260]
  ptgfr (109964067): prostaglandin F receptor [K04262]
  109958177: thromboxane A2 receptor-like isoform X1 [K04264]
  adora2aa (109959608): adenosine receptor A2a [K04266]
  adora2ab (109965655): adenosine receptor A2a [K04266]
  109968812: adenosine receptor A2a [K04266]
  adora2b (109960460): adenosine receptor A2b [K04267]
  ptafr (109955007): platelet-activating factor receptor [K04279]
  trhrb (109958679): thyrotropin-releasing hormone receptor-like [K04282]
  trhr2 (109967230): thyrotropin-releasing hormone receptor-like isoform X1 [K04282]
  ltb4r2b (109951559): leukotriene B4 receptor 2 [K04297]
  cysltr1 (109957555): cysteinyl leukotriene receptor 1 [K04322]
  109972967: cysteinyl leukotriene receptor 1 [K04322]
  cacna1ab (109970352): voltage-dependent calcium channel P/Q type alpha-1A [K04344]
  prkacab (109952408): cAMP-dependent protein kinase catalytic subunit alpha [K04345; EC 2.7.11.11]
  prkacbb (109957708): cAMP-dependent protein kinase catalytic subunit beta [K04345; EC 2.7.11.11]
  prkacba (109958253): cAMP-dependent protein kinase catalytic subunit beta-like isoform X1 [K04345; EC 2.7.11.11]
  prkacaa (109965931): cAMP-dependent protein kinase catalytic subunit alpha [K04345; EC 2.7.11.11]
  ppp3ccb (109951184): serine/threonine-protein phosphatase 2B catalytic subunit gamma isoform-like isoform X1 [K04348; EC 3.1.3.16]
  ppp3cca (109954803): serine/threonine-protein phosphatase 2B catalytic subunit gamma isoform-like isoform X1 [K04348; EC 3.1.3.16]
  ppp3cb (109957510): serine/threonine-protein phosphatase 2B catalytic subunit alpha isoform-like [K04348; EC 3.1.3.16]
  109959582: serine/threonine-protein phosphatase 2B catalytic subunit alpha isoform-like isoform X1 [K04348; EC 3.1.3.16]
  109973877: serine/threonine-protein phosphatase 2B catalytic subunit alpha isoform-like [K04348; EC 3.1.3.16]
  egf (109964289): pro-epidermal growth factor-like [K04357]
  109951213: fibroblast growth factor 18-like isoform X1 [K04358]
  fgf5 (109957457): fibroblast growth factor 5 [K04358]
  fgf20b (109957559): fibroblast growth factor 20-like [K04358]
  fgf8b (109957929): fibroblast growth factor 8b-like [K04358]
  fgf17 (109959724): fibroblast growth factor 17 [K04358]
  fgf6 (109961842): fibroblast growth factor 6 [K04358]
  fgf7 (109963361): fibroblast growth factor 7 [K04358]
  109963451: fibroblast growth factor 10-like [K04358]
  109963772: fibroblast growth factor 4-like [K04358]
  109964317: fibroblast growth factor 8 [K04358]
  fgf22 (109966960): fibroblast growth factor 22-like [K04358]
  fgf3 (109967862): fibroblast growth factor 3 isoform X1 [K04358]
  fgf4 (109967865): fibroblast growth factor 4B-like [K04358]
  109969686: fibroblast growth factor 6-like [K04358]
  109970699: fibroblast growth factor 20-like [K04358]
  fgf16 (109971151): fibroblast growth factor 16 [K04358]
  fgf24 (109972035): fibroblast growth factor 18-like [K04358]
  109952877: platelet-derived growth factor subunit A-like [K04359]
  pdgfab (109972908): platelet-derived growth factor subunit A isoform X1 [K04359]
  ntrk2a (109961608): BDNF/NT-3 growth factors receptor isoform X1 [K04360; EC 2.7.10.1]
  ntrk2b (109972366): BDNF/NT-3 growth factors receptor-like [K04360; EC 2.7.10.1]
  109953264: melanoma receptor tyrosine-protein kinase-like [K04361; EC 2.7.10.1]
  egfra (109955384): LOW QUALITY PROTEIN: epidermal growth factor receptor-like [K04361; EC 2.7.10.1]
  fgfr1a (109954836): fibroblast growth factor receptor 1-A-like isoform X1 [K04362; EC 2.7.10.1]
  pdgfra (109962087): platelet-derived growth factor receptor alpha [K04363; EC 2.7.10.1]
  camk2b2 (109952362): calcium/calmodulin-dependent protein kinase type II subunit beta-like [K04515; EC 2.7.11.17]
  camk2b1 (109953086): calcium/calmodulin-dependent protein kinase type II subunit beta isoform X1 [K04515; EC 2.7.11.17]
  camk2a (109955133): calcium/calmodulin-dependent protein kinase type II subunit alpha [K04515; EC 2.7.11.17]
  camk2d1 (109957186): calcium/calmodulin-dependent protein kinase type II delta 1 chain [K04515; EC 2.7.11.17]
  camk2d2 (109958384): calcium/calmodulin-dependent protein kinase type II delta 2 chain isoform X1 [K04515; EC 2.7.11.17]
  109961060: calcium/calmodulin-dependent protein kinase type II delta chain-like [K04515; EC 2.7.11.17]
  camk2g1 (109962949): calcium/calmodulin-dependent protein kinase type II subunit gamma isoform X1 [K04515; EC 2.7.11.17]
  grm1a (109954042): metabotropic glutamate receptor 1 isoform X1 [K04603]
  grm5a (109959199): metabotropic glutamate receptor 5 [K04604]
  grm5b (109971622): metabotropic glutamate receptor 5 [K04604]
  gnas (109970020): guanine nucleotide-binding protein G(s) subunit alpha isoform X1 [K04632]
  109970238: guanine nucleotide-binding protein G(s) subunit alpha [K04632]
  gnal2 (109955280): guanine nucleotide-binding protein G(olf) subunit alpha [K04633]
  109974964: guanine nucleotide-binding protein G(olf) subunit alpha [K04633]
  109961546: guanine nucleotide-binding protein G(q) subunit alpha [K04634]
  109972348: guanine nucleotide-binding protein G(q) subunit alpha [K04634]
  109952059: guanine nucleotide-binding protein G(q) subunit alpha-like isoform X1 [K04635]
  109964012: guanine nucleotide-binding protein subunit alpha-11 [K04635]
  109964065: guanine nucleotide-binding protein subunit alpha-15 [K04637]
  109958866: sphingosine kinase 1-like [K04718; EC 2.7.1.91]
  sphk1 (109966257): sphingosine kinase 1 [K04718; EC 2.7.1.91]
  sphk2 (109970180): sphingosine kinase 2 [K04718; EC 2.7.1.91]
  109959665: LOW QUALITY PROTEIN: voltage-dependent N-type calcium channel subunit alpha-1B-like [K04849]
  cacna1c (109959866): voltage-dependent L-type calcium channel subunit alpha-1C-like isoform X1 [K04850]
  109951925: LOW QUALITY PROTEIN: voltage-dependent L-type calcium channel subunit alpha-1D-like [K04851]
  cacna1d (109970859): voltage-dependent L-type calcium channel subunit alpha-1D isoform X1 [K04851]
  cacna1eb (109957742): voltage-dependent calcium channel R type alpha-1E [K04852]
  cacna1ea (109967437): voltage-dependent calcium channel R type alpha-1E [K04852]
  109953071: voltage-dependent L-type calcium channel subunit alpha-1F-like isoform X1 [K04853]
  cacna1g (109972854): voltage-dependent calcium channel T type alpha-1G [K04854]
  cacna1ha (109958865): voltage-dependent calcium channel T type alpha-1H [K04855]
  cacna1sb (109968827): voltage-dependent L-type calcium channel subunit alpha-1S [K04857]
  109956043: inositol 1,4,5-trisphosphate receptor type 1 isoform X1 [K04958]
  itpr1b (109956224): LOW QUALITY PROTEIN: inositol 1,4,5-trisphosphate receptor type 1-like [K04958]
  itpr2 (109970756): LOW QUALITY PROTEIN: inositol 1,4,5-trisphosphate receptor type 2 [K04959]
  itpr3 (109970976): inositol 1,4,5-trisphosphate receptor type 3 [K04960]
  109959404: LOW QUALITY PROTEIN: ryanodine receptor 1-like [K04961]
  ryr1b (109963283): ryanodine receptor 1-like isoform X1 [K04961]
  ryr2b (109960630): LOW QUALITY PROTEIN: ryanodine receptor 2-like [K04962]
  ryr2a (109966672): ryanodine receptor 2 isoform X1 [K04962]
  109951636: ryanodine receptor 3-like [K04963]
  ryr3 (109962306): LOW QUALITY PROTEIN: ryanodine receptor 3-like [K04963]
  mcoln2 (109958220): mucolipin 2 [K04993]
  erbb2 (109973611): LOW QUALITY PROTEIN: receptor tyrosine-protein kinase erbB-2 [K05083; EC 2.7.10.1]
  erbb3a (109964444): receptor tyrosine-protein kinase erbB-3 [K05084; EC 2.7.10.1]
  erbb3b (109971109): LOW QUALITY PROTEIN: receptor tyrosine-protein kinase erbB-3-like [K05084; EC 2.7.10.1]
  erbb4 (109968758): receptor tyrosine-protein kinase erbB-4 isoform X1 [K05085; EC 2.7.10.1]
  109955104: platelet-derived growth factor receptor beta-like [K05089; EC 2.7.10.1]
  pdgfrb (109973182): LOW QUALITY PROTEIN: platelet-derived growth factor receptor beta-like [K05089; EC 2.7.10.1]
  fgfr2 (109959332): fibroblast growth factor receptor 2 isoform X1 [K05093; EC 2.7.10.1]
  fgfr3 (109962419): fibroblast growth factor receptor 3 isoform X1 [K05094; EC 2.7.10.1]
  fgfr4 (109959288): fibroblast growth factor receptor 4-like [K05095; EC 2.7.10.1]
  kdrl (109952200): vascular endothelial growth factor receptor kdr-like [K05096; EC 2.7.10.1]
  flt1 (109960158): vascular endothelial growth factor receptor 1 isoform X1 [K05096; EC 2.7.10.1]
  flt4 (109968381): LOW QUALITY PROTEIN: vascular endothelial growth factor receptor 3-like [K05097; EC 2.7.10.1]
  kdr (109962035): vascular endothelial growth factor receptor 2 isoform X1 [K05098; EC 2.7.10.1]
  met (109956390): hepatocyte growth factor receptor [K05099; EC 2.7.10.1]
  mst1rb (109956278): LOW QUALITY PROTEIN: macrophage-stimulating protein receptor [K05100; EC 2.7.10.1]
  mst1ra (109959052): LOW QUALITY PROTEIN: macrophage-stimulating protein receptor-like [K05100; EC 2.7.10.1]
  109967270: NT-3 growth factor receptor-like [K05101; EC 2.7.10.1]
  109969925: NT-3 growth factor receptor-like [K05101; EC 2.7.10.1]
  ret (109958407): proto-oncogene tyrosine-protein kinase receptor Ret [K05126; EC 2.7.10.1]
  grin2aa (109958904): glutamate receptor ionotropic, NMDA 2A [K05209]
  grin2bb (109958473): glutamate receptor ionotropic, NMDA 2B [K05210]
  grin2ba (109974657): glutamate receptor ionotropic, NMDA 2B [K05210]
  grin2ca (109962849): glutamate receptor ionotropic, NMDA 2C-like [K05211]
  grin2da (109968896): glutamate receptor ionotropic, NMDA 2D-like [K05212]
  grin2db (109970191): glutamate receptor ionotropic, NMDA 2D-like [K05212]
  grin3a (109960787): glutamate receptor ionotropic, NMDA 3A [K05213]
  grin3bb (109965237): glutamate receptor ionotropic, NMDA 3B [K05214]
  grin3ba (109969623): glutamate receptor ionotropic, NMDA 3B [K05214]
  p2rx2 (109956991): P2X purinoceptor 2 [K05216]
  p2rx3a (109957352): P2X purinoceptor 3 [K05217]
  109975003: P2X purinoceptor 3 [K05217]
  p2rx4b (109959758): P2X purinoceptor 4 [K05218]
  109960308: P2X purinoceptor 5 [K05219]
  p2rx5 (109960403): P2X purinoceptor 5 [K05219]
  p2rx7 (109957454): P2X purinoceptor 7 [K05220]
  vegfaa (109952640): vascular endothelial growth factor A-A-like isoform X1 [K05448]
  vegfba (109955363): vascular endothelial growth factor B [K05448]
  vegfab (109973830): vascular endothelial growth factor A-A-like isoform X1 [K05448]
  109960490: vascular endothelial growth factor C-like isoform X1 [K05449]
  vegfc (109965186): vascular endothelial growth factor C-like isoform X1 [K05449]
  vegfd (109965880): vascular endothelial growth factor D [K05449]
  pdgfc (109964277): platelet-derived growth factor C isoform X1 [K05450]
  pdgfd (109971615): platelet-derived growth factor D [K05450]
  109961517: glial cell line-derived neurotrophic factor-like [K05452]
  gdnfa (109970801): glial cell line-derived neurotrophic factor [K05452]
  hgfa (109959804): hepatocyte growth factor-like isoform X1 [K05460]
  hgfb (109967266): hepatocyte growth factor [K05460]
  slc8a2a (109952170): sodium/calcium exchanger 2-like isoform X1 [K05849]
  slc8a4a (109960408): sodium/calcium exchanger 1-like [K05849]
  slc8a1b (109961073): sodium/calcium exchanger 1 isoform X1 [K05849]
  109965816: sodium/calcium exchanger 1-like [K05849]
  slc8a1a (109971832): sodium/calcium exchanger 1-like isoform X1 [K05849]
  slc8a3 (109973382): sodium/calcium exchanger 3 isoform X1 [K05849]
  slc8a2b (109973759): sodium/calcium exchanger 2-like [K05849]
  109956438: plasma membrane calcium-transporting ATPase 1-like isoform X1 [K05850; EC 7.2.2.10]
  atp2b1a (109959925): plasma membrane calcium-transporting ATPase 1 isoform X1 [K05850; EC 7.2.2.10]
  atp2b2 (109962904): LOW QUALITY PROTEIN: plasma membrane calcium-transporting ATPase 2 [K05850; EC 7.2.2.10]
  109966397: plasma membrane calcium-transporting ATPase 1-like isoform X1 [K05850; EC 7.2.2.10]
  atp2b3b (109969960): plasma membrane calcium-transporting ATPase 3 isoform X1 [K05850; EC 7.2.2.10]
  pln2 (109960540): cardiac phospholamban [K05852]
  atp2a1 (109958857): sarcoplasmic/endoplasmic reticulum calcium ATPase 1-like isoform X1 [K05853; EC 7.2.2.10]
  109959651: sarcoplasmic/endoplasmic reticulum calcium ATPase 2 [K05853; EC 7.2.2.10]
  atp2a2b (109965628): sarcoplasmic/endoplasmic reticulum calcium ATPase 2 [K05853; EC 7.2.2.10]
  atp2a3 (109967046): sarcoplasmic/endoplasmic reticulum calcium ATPase 1-like isoform X1 [K05853; EC 7.2.2.10]
  atp2a1l (109973632): sarcoplasmic/endoplasmic reticulum calcium ATPase 1 [K05853; EC 7.2.2.10]
  109975007: LOW QUALITY PROTEIN: sarcoplasmic/endoplasmic reticulum calcium ATPase 2-like [K05853; EC 7.2.2.10]
  plcd1a (109961502): LOW QUALITY PROTEIN: 1-phosphatidylinositol 4,5-bisphosphate phosphodiesterase delta-1-like [K05857; EC 3.1.4.11]
  109962629: 1-phosphatidylinositol 4,5-bisphosphate phosphodiesterase delta-1-like isoform X1 [K05857; EC 3.1.4.11]
  plcd3a (109963206): 1-phosphatidylinositol 4,5-bisphosphate phosphodiesterase delta-3 [K05857; EC 3.1.4.11]
  109966681: 1-phosphatidylinositol 4,5-bisphosphate phosphodiesterase delta-3-A-like [K05857; EC 3.1.4.11]
  plcd4b (109972634): 1-phosphatidylinositol 4,5-bisphosphate phosphodiesterase delta-4 isoform X1 [K05857; EC 3.1.4.11]
  plcb1 (109961174): 1-phosphatidylinositol 4,5-bisphosphate phosphodiesterase beta-1-like [K05858; EC 3.1.4.11]
  plcb4b (109962200): 1-phosphatidylinositol 4,5-bisphosphate phosphodiesterase beta-4 isoform X1 [K05858; EC 3.1.4.11]
  plcb1l (109962203): 1-phosphatidylinositol 4,5-bisphosphate phosphodiesterase beta-1 [K05858; EC 3.1.4.11]
  plcb3 (109965817): 1-phosphatidylinositol 4,5-bisphosphate phosphodiesterase beta-3 [K05858; EC 3.1.4.11]
  plcb2 (109968365): 1-phosphatidylinositol 4,5-bisphosphate phosphodiesterase beta-2 isoform X1 [K05858; EC 3.1.4.11]
  plcg2 (109967271): 1-phosphatidylinositol 4,5-bisphosphate phosphodiesterase gamma-2 [K05859; EC 3.1.4.11]
  plce1 (109962903): 1-phosphatidylinositol 4,5-bisphosphate phosphodiesterase epsilon-1 isoform X1 [K05860; EC 3.1.4.11]
  109974502: 1-phosphatidylinositol 4,5-bisphosphate phosphodiesterase zeta-1-like [K05861; EC 3.1.4.11]
  vdac1 (109966819): voltage-dependent anion-selective channel protein 1 [K05862]
  slc25a5 (109957804): ADP/ATP translocase 3 [K05863]
  109959577: ADP/ATP translocase 2-like [K05863]
  slc25a4 (109961347): LOW QUALITY PROTEIN: ADP/ATP translocase 1 [K05863]
  109970452: ADP/ATP translocase 3-like isoform X1 [K05863]
  109965287: troponin C, slow skeletal and cardiac muscles-like [K05865]
  tnnc1a (109966078): troponin C, slow skeletal and cardiac muscles [K05865]
  si:ch73-60h1.1 (109965258): calcium/calmodulin-dependent protein kinase type IV isoform X1 [K05869; EC 2.7.11.17]
  109960575: protein-tyrosine kinase 2-beta-like [K05871; EC 2.7.10.2]
  ptk2bb (109970009): LOW QUALITY PROTEIN: protein-tyrosine kinase 2-beta-like [K05871; EC 2.7.10.2]
  ppp3r1 (109961064): calcineurin subunit B type 1 [K06268]
  phka1a (109971355): phosphorylase b kinase regulatory subunit alpha, skeletal muscle isoform-like isoform X1 [K07190]
  109957656: adenylate cyclase type 1-like isoform X1 [K08041; EC 4.6.1.1]
  adcy1a (109961254): adenylate cyclase type 1-like isoform X1 [K08041; EC 4.6.1.1]
  adcy2a (109958353): adenylate cyclase type 2-like isoform X1 [K08042; EC 4.6.1.1]
  adcy2b (109971723): adenylate cyclase type 2-like isoform X1 [K08042; EC 4.6.1.1]
  109952263: LOW QUALITY PROTEIN: adenylate cyclase type 3-like [K08043; EC 4.6.1.1]
  adcy3b (109973848): adenylate cyclase type 3-like [K08043; EC 4.6.1.1]
  adcy7 (109955816): adenylate cyclase type 7 isoform X1 [K08047; EC 4.6.1.1]
  adcy8 (109970259): adenylate cyclase type 8 isoform X1 [K08048; EC 4.6.1.1]
  109971087: LOW QUALITY PROTEIN: adenylate cyclase type 8-like [K08048; EC 4.6.1.1]
  109972278: adenylate cyclase type 9-like [K08049; EC 4.6.1.1]
  adcy9b (109972902): adenylate cyclase type 9 [K08049; EC 4.6.1.1]
  tgfa (109958999): uncharacterized protein LOC109958999 [K08774]
  camk1b (109956173): calcium/calmodulin-dependent protein kinase type 1-like isoform X1 [K08794; EC 2.7.11.17]
  camk1a (109958958): calcium/calmodulin-dependent protein kinase type 1-like [K08794; EC 2.7.11.17]
  camk1gb (109970973): calcium/calmodulin-dependent protein kinase type 1D-like isoform X1 [K08794; EC 2.7.11.17]
  camk1db (109974732): calcium/calmodulin-dependent protein kinase type 1D-like [K08794; EC 2.7.11.17]
  ppifa (109961881): peptidyl-prolyl cis-trans isomerase A-like [K09565; EC 5.2.1.8]
  ppifb (109962869): peptidyl-prolyl cis-trans isomerase A-like isoform X1 [K09565; EC 5.2.1.8]
  109974140: troponin C, skeletal muscle [K12042]
  109974141: LOW QUALITY PROTEIN: troponin C, skeletal muscle-like [K12042]
  nos1 (109959109): nitric oxide synthase, brain [K13240; EC 1.14.13.39]
  pde1cb (109955394): calcium/calmodulin-dependent 3',5'-cyclic nucleotide phosphodiesterase 1A-like isoform X1 [K13755; EC 3.1.4.17]
  pde1b (109967910): calcium/calmodulin-dependent 3',5'-cyclic nucleotide phosphodiesterase 1B [K13755; EC 3.1.4.17]
  109968803: calcium/calmodulin-dependent 3',5'-cyclic nucleotide phosphodiesterase 1C-like isoform X1 [K13755; EC 3.1.4.17]
  pde1a (109973934): LOW QUALITY PROTEIN: calcium/calmodulin-dependent 3',5'-cyclic nucleotide phosphodiesterase 1A [K13755; EC 3.1.4.17]
  tpcn2 (109967848): two pore calcium channel protein 2 [K14077]
  vdac2 (109961978): voltage-dependent anion-selective channel protein 2 [K15040]
  109962914: voltage-dependent anion-selective channel protein 2-like [K15040]
  109952184: voltage-dependent anion-selective channel protein 2-like isoform X1 [K15041]
  vdac3 (109956652): voltage-dependent anion-selective channel protein 2-like [K15041]
  tfeb (109956142): transcription factor EB [K15590]
  orai1b (109951308): calcium release-activated calcium channel protein 1 [K16056]
  109954899: calcium release-activated calcium channel protein 1 [K16056]
  orai2 (109959370): calcium release-activated calcium channel protein 2 [K16057]
  stim1a (109969742): stromal interaction molecule 1-like isoform X1 [K16059]
  109974240: stromal interaction molecule 1-like isoform X1 [K16059]
  tpcn1 (109956877): two pore calcium channel protein 1 [K16896]
  nfatc2b (109954503): nuclear factor of activated T-cells, cytoplasmic 2 [K17332]
  nfatc2a (109971021): nuclear factor of activated T-cells, cytoplasmic 2 [K17332]
  109951555: nuclear factor of activated T-cells, cytoplasmic 4 [K17334]
  pdgfba (109951610): platelet-derived growth factor subunit B [K17386]
  109958393: stromal interaction molecule 2-like [K18196]
  stim2b (109966516): stromal interaction molecule 2 [K18196]
  fgf1 (109959975): fibroblast growth factor 1 isoform X1 [K18496]
  fgf1a (109971167): putative fibroblast growth factor 1 [K18496]
  fgf2 (109956730): fibroblast growth factor 2 [K18497]
  prkcbb (109958847): protein kinase C beta type isoform X1 [K19662; EC 2.7.11.13]
  109968203: protein kinase C beta type-like isoform X1 [K19662; EC 2.7.11.13]
  prkcg (109970170): protein kinase C alpha type-like isoform X1 [K19663; EC 2.7.11.13]
  mcu (109961779): calcium uniporter protein, mitochondrial isoform X1 [K20858]
  109961802: uncharacterized protein LOC109961802 [K22428]
  fgf23 (109969719): fibroblast growth factor 23-like [K22428]
  109963646: fibroblast growth factor 21-like [K22429]
  fgf19 (109967844): fibroblast growth factor 19 [K22603]
  sln (109971592): sarcolipin [K22642]
  mst1 (109959018): hepatocyte growth factor-like protein [K23441]
  casq2 (109951371): calsequestrin-2-like [K23445]
  109955731: calsequestrin-2-like [K23445]
  109953113: triadin-like [K23449]
  109963518: sarcoplasmic reticulum histidine-rich calcium-binding protein-like [K23450]
